EMBL GEMs Nitrosomonas communis Nm2: Glycolysis / Gluconeogenesis
Organism: Nitrosomonas communis Nm2
22 reactions and 34 genes.
The model file names no subsystems; reactions are grouped by the subsystem or pathway that their identifiers have in BiGG, VMH, KEGG or MetaCyc, so a group may be only a fragment of its pathway.

1. Alcohol dehydrogenase (ethanol, NADP), EC 1.1.1.1, 1.1.1.184, 1.1.1.2
   Ethanol + Nicotinamide adenine dinucleotide phosphate <-> Acetaldehyde + H+ + Nicotinamide adenine dinucleotide phosphate - reduced  (cytosol)
   Genes: WP_046849923.1 or WP_046851503.1

2. Enolase, EC 4.2.1.11
   D-Glycerate 2-phosphate <-> H2O + Phosphoenolpyruvate  (cytosol)
   Genes: WP_046849056.1

3. Pyruvate kinase, EC 2.7.1.40
   ADP + H+ + Phosphoenolpyruvate -> ATP + Pyruvate  (cytosol)
   Genes: WP_046849581.1 or WP_046850407.1

4. L-lactate dehydrogenase, EC 1.1.1.27
   L-Lactate + Nicotinamide adenine dinucleotide <-> H+ + Nicotinamide adenine dinucleotide - reduced + Pyruvate  (cytosol)
   Genes: WP_046849678.1

5. Pyruvate dehydrogenase, EC 2.3.1.12
   Coenzyme A + Nicotinamide adenine dinucleotide + Pyruvate -> Acetyl-CoA + CO2 + Nicotinamide adenine dinucleotide - reduced  (cytosol)
   Genes: (WP_046850750.1 and WP_046850852.1 and WP_046850853.1) or (WP_046850852.1 and WP_046850853.1 and WP_046850927.1)

6. Phosphoenolpyruvate synthase, EC 2.7.9.2
   ATP + H2O + Pyruvate -> AMP + 2 H+ + Phosphoenolpyruvate + Phosphate  (cytosol)
   Genes: WP_046851846.1

7. Phosphoglycerate mutase, EC 5.4.2.12
   D-Glycerate 2-phosphate <-> 3-Phospho-D-glycerate  (cytosol)
   Genes: WP_046849656.1 or WP_046849763.1

8. Phosphoglycerate kinase, EC 2.7.2.3
   3-Phospho-D-glycerate + ATP <-> 3-Phospho-D-glyceroyl phosphate + ADP  (cytosol)
   Genes: WP_046850408.1

9. Glyceraldehyde-3-phosphate dehydrogenase, EC 1.2.1.59
   Glyceraldehyde 3-phosphate + Nicotinamide adenine dinucleotide + Phosphate <-> 3-Phospho-D-glyceroyl phosphate + H+ + Nicotinamide adenine dinucleotide - reduced  (cytosol)
   Genes: WP_046850409.1

10. Fructose-bisphosphate aldolase, EC 4.1.2.13
   D-Fructose 1,6-bisphosphate <-> Dihydroxyacetone phosphate + Glyceraldehyde 3-phosphate  (cytosol)
   Genes: WP_046849661.1 or WP_046850406.1 or WP_046850448.1

11. Triose-phosphate isomerase, EC 5.3.1.1
   Dihydroxyacetone phosphate <-> Glyceraldehyde 3-phosphate  (cytosol)
   Genes: WP_046849245.1

12. Fructose-bisphosphatase, EC 3.1.3.11
   D-Fructose 1,6-bisphosphate + H2O -> D-Fructose 6-phosphate + Phosphate  (cytosol)
   Genes: WP_046850402.1

13. Phosphofructokinase, EC 2.7.1.11
   ATP + D-Fructose 6-phosphate -> ADP + D-Fructose 1,6-bisphosphate + H+  (cytosol)
   Genes: WP_046849785.1

14. Glucose-6-phosphate isomerase, EC 5.3.1.9
   D-Glucose 6-phosphate <-> D-Fructose 6-phosphate  (cytosol)
   Genes: WP_046851658.1

15. Glucose-6-phosphate phosphatase, EC 3.1.3.9
   D-Glucose 6-phosphate + H2O -> D-Glucose + Phosphate  (cytosol)
   Genes: WP_046850562.1

16. Hexokinase (D-glucose:ATP), EC 2.7.1.2
   ATP + D-Glucose -> ADP + D-Glucose 6-phosphate + H+  (cytosol)
   Genes: WP_046848777.1

17. 1,4-alpha-glucan branching enzyme (glycogen -> bglycogen), EC 2.4.1.18
   Glycogen -> Branching glycogen  (cytosol)
   Genes: WP_046849259.1

18. Glycogen phosphorylase, EC 2.4.1.1
   Branching glycogen + Phosphate -> D-Glucose 1-phosphate  (cytosol)
   Genes: WP_082110397.1

19. Glucose-1-phosphate adenylyltransferase, EC 2.7.7.27
   ATP + D-Glucose 1-phosphate + H+ -> ADPglucose + Diphosphate  (cytosol)
   Genes: WP_046848730.1 or WP_046849980.1 or WP_046851147.1

20. Glycogen synthase (ADPGlc), EC 2.4.1.21
   ADPglucose -> ADP + Glycogen + H+  (cytosol)
   Genes: WP_046849905.1

21. Glycogen phosphorylase
   Glycogen + Phosphate -> D-Glucose 1-phosphate  (cytosol)
   Genes: WP_046849259.1 or WP_046849910.1 or WP_052752216.1 or WP_082110392.1 or WP_082110397.1

22. Glycogen debranching enzyme (bglycogen -> glycogen), EC 2.4.1.18
   Branching glycogen -> Glycogen  (cytosol)
   Genes: WP_046849261.1